Organism: Digitaria exilis
Source: MapMan bin assignment (PLAZA 5.0)

Genes assigned to this bin (31):
Dexi1A01G0005800, Dexi1A01G0006750, Dexi1A01G0007480, Dexi1A01G0007490, Dexi1A01G0022450, Dexi1A01G0022730, Dexi1A01G0023790, Dexi1B01G0005500, Dexi1B01G0006410, Dexi1B01G0007330, Dexi1B01G0007340, Dexi1B01G0021380, Dexi1B01G0022830, Dexi4A01G0018030, Dexi4A01G0020080, Dexi4B01G0017610, Dexi4B01G0019600, Dexi5A01G0016630, Dexi5A01G0018710, Dexi5B01G0040040, Dexi6A01G0018610, Dexi6A01G0021410, Dexi6B01G0017470, Dexi6B01G0020410, Dexi7A01G0017230,
Dexi7B01G0017850, Dexi9A01G0028140, Dexi9A01G0033200, Dexi9B01G0027030, Dexi9B01G0031970, Dexi9B01G0041570

MapMan bin: RNA biosynthesis > transcriptional regulation > transcription factor (PLATZ)
Identifier: 15.5.41
Parent bin: RNA biosynthesis > transcriptional regulation
